A KEGG organism pathway
Organism: Achromobacter deleyi (Prokaryotes > Bacteria > Betaproteobacteria > Achromobacter)
Projected from a reference pathway through KEGG orthologs, so not all of it need apply to this organism.

## Interactions and regulation (reference wiring, genes placed by orthology)
- Magnesium sulfate is linked to HLG70_29115 [evgS] (relation type not given).
- HLG70_29115 [evgS] activates HLG70_29125 [evgA] by phosphorylation.
- Nicotinate is linked to HLG70_29115 [evgS] (relation type not given).
- HLG70_07700 [fhaB] is linked to Glycolipid (relation type not given).

## Genes
- HLG70_29060: fimbrial biogenesis outer membrane usher protein [K07347]
- HLG70_29115: response regulator [K07679; EC 2.7.13.3]
- HLG70_29125: response regulator transcription factor [K07690]
- HLG70_19450: TolC family outer membrane protein [K12340]
- HLG70_01020: hypothetical protein [K12973; EC 2.3.1.251]
- pagP (HLG70_17830): lipid IV(A) palmitoyltransferase PagP [K12973; EC 2.3.1.251]
- HLG70_07700: hemagglutinin repeat-containing protein [K15125]

The pathway described above: Pertussis - Achromobacter deleyi
KEGG pathway ady05133
Class: Human Diseases > Infectious disease: bacterial

Pertussis, also known as whooping cough, is an acute respiratory infectious disease caused by a bacteria called Bordetella Pertussis. The characteristic symptoms are paroxysmal cough, inspiratory wheezing and post-tussive vomiting. Following the inhalation of respiratory secretions from an infected individual, bacteria enter the upper respiratory tract and adhere to epithelial cells. Several adhesion factors have been implicated: the filamentous hemagglutinin (FHA), fimbriae, and pertactin (Prn). Pertussis toxin (Ptx) and adenylate cyclase toxin (ACT) have been identified so far as major protein toxins of B. pertussis. PTX is a hexameric AB5-type exotoxin. Catalytic A subunit catalyzes the ADP-ribosylation of the Gi subunits of the heterotrimeric G protein, then inhibits multiple downstream pathways. ACT is able to penetrate the cytoplasmic membrane of host cells and becomes activated through the cleavage and the binding of calmodulin (CaM). Activated ACT converts ATP to cyclic AMP and subverts cellular signaling pathways.
